One subsystem of AGORA2 Klebsiella oxytoca ICU1 2b, a genome-scale metabolic model of Klebsiella oxytoca ICU1 2b, version 2.01: 7 reactions and 17 genes.
Reactions are grouped by the subsystem they have in other AGORA2 strains.

1. S Propane 1 2 diol dehydratase, EC 4.2.1.28
   (S)-propane-1,2-diol -> H2O + Propanal  (cytoplasm)
   Genes: Klebsiella_oxytoca_ICU1_2b__.RAST.CDS.4411 or Klebsiella_oxytoca_ICU1_2b__.RAST.CDS.4413 or Klebsiella_oxytoca_ICU1_2b__.RAST.CDS.4412

2. Acetoacetyl Coenzyme A:Acetate Coa-Transferase, EC 6.2.1.16
   Acetoacetate + ATP + CoA -> Acetoacetyl-CoA + AMP + Diphosphate  (cytoplasm)
   Genes: unknown gene and (Klebsiella_oxytoca_ICU1_2b__.RAST.CDS.2864 or Klebsiella_oxytoca_ICU1_2b__.RAST.CDS.4536 or Klebsiella_oxytoca_ICU1_2b__.RAST.CDS.2711)

3. Methylmalonyl-CoA mutase, EC 5.4.99.2
   Succinyl-CoA <-> (R)-methylmalonyl-CoA(5-)  (cytoplasm)
   Genes: Klebsiella_oxytoca_ICU1_2b__.RAST.CDS.4601

4. 2-Oxobutanoate formate lyase, EC 2.3.1.54
   2-Oxobutanoate + CoA -> Formate + Propanoyl-CoA  (cytoplasm)
   Genes: Klebsiella_oxytoca_ICU1_2b__.RAST.CDS.1965 or Klebsiella_oxytoca_ICU1_2b__.RAST.CDS.3325 or Klebsiella_oxytoca_ICU1_2b__.RAST.CDS.1807 or Klebsiella_oxytoca_ICU1_2b__.RAST.CDS.2953 or Klebsiella_oxytoca_ICU1_2b__.RAST.CDS.1714

5. Phosphate acetyltransferase, EC 2.3.1.8
   phosphate + Propanoyl-CoA -> CoA + Propanoyl phosphate  (cytoplasm)
   Genes: Klebsiella_oxytoca_ICU1_2b__.RAST.CDS.599

6. Propionate kinase, EC 2.7.2.1
   ADP + Propanoyl phosphate <-> ATP + Propionate  (cytoplasm)
   Genes: Klebsiella_oxytoca_ICU1_2b__.RAST.CDS.598 or Klebsiella_oxytoca_ICU1_2b__.RAST.CDS.4428

7. Acetate Coenzyme A Ligase (ADP-Forming), EC 6.2.1.13
   ATP + CoA + Propionate -> ADP + phosphate + Propanoyl-CoA  (cytoplasm)
   Genes: (Klebsiella_oxytoca_ICU1_2b__.RAST.CDS.3944 or Klebsiella_oxytoca_ICU1_2b__.RAST.CDS.2866) and unknown gene

Subsystem: Propanoate metabolism